Isopentenyl diphosphate biosynthesis via mevalonate pathway in Molothrus ater

Class: Isoprenoid biosynthesis. Proteins placed by automatic annotation (unreviewed entries).

Other members. Genes: Pmvk (MOLATE_R05795, A0A7L3VJ13)
